Organism: Halobacillus dabanensis. Proteins placed by automatic annotation (unreviewed entries).

Sub-pathway: D-glyceraldehyde 3-phosphate and glycerone phosphate from D-glucose
Step 2 of 4: glucose-6-phosphate isomerase (EC 5.3.1.9). Genes: pgi (SAMN04487936_10235, A0A1I3R259)
  alpha-D-glucose 6-phosphate = beta-D-fructose 6-phosphate [RHEA:11816]
Step 3 of 4: 6-phosphofructokinase (EC 2.7.1.11). Genes: pfkA (SAMN04487936_10174, A0A1I3NTE3), pfkA (SAMN04487936_104226, A0A1I3U9A9)
  beta-D-fructose 6-phosphate + ATP = beta-D-fructose 1,6-bisphosphate + ADP + H(+) [RHEA:16109]
Step 4 of 4: fructose-bisphosphate aldolase (EC 4.1.2.13). Genes: fda (SAMN04487936_104185, A0A1I3U5Y3)
  beta-D-fructose 1,6-bisphosphate = D-glyceraldehyde 3-phosphate + dihydroxyacetone phosphate [RHEA:14729]

Sub-pathway: D-glyceraldehyde 3-phosphate from glycerone phosphate
Step 1 of 1: triose-phosphate isomerase (EC 5.3.1.1). Genes: tpiA (SAMN04487936_102161, A0A1I3RCM5), SAMN04487936_102491 (A0A1I3S0L0)
  D-glyceraldehyde 3-phosphate = dihydroxyacetone phosphate [RHEA:18585]

Sub-pathway: pyruvate from D-glyceraldehyde 3-phosphate
Step 2 of 5: phosphoglycerate kinase (EC 2.7.2.3). Genes: pgk (SAMN04487936_102162, A0A1I3RB88)
  (2R)-3-phosphoglycerate + ATP = (2R)-3-phospho-glyceroyl phosphate + ADP [RHEA:14801]
Step 3 of 5: phosphoglycerate mutase (2,3-diphosphoglycerate-dependent) (EC 5.4.2.11); phosphoglycerate mutase (2,3-diphosphoglycerate-independent) (EC 5.4.2.12). Genes: gpmI (SAMN04487936_102160, A0A1I3RE03)
  (2R)-2-phosphoglycerate = (2R)-3-phosphoglycerate [RHEA:15901]
Step 4 of 5: phosphopyruvate hydratase (EC 4.2.1.11). Genes: eno (SAMN04487936_102159, A0A1I3RDU3)
  (2R)-2-phosphoglycerate = phosphoenolpyruvate + H2O [RHEA:10164]
Step 5 of 5: pyruvate kinase (EC 2.7.1.40). Genes: SAMN04487936_10175 (A0A1I3NUX6)
  pyruvate + ATP = phosphoenolpyruvate + ADP + H(+) [RHEA:18157]

Pathway: glycolysis (carbohydrate degradation) in Halobacillus dabanensis.
